AGORA2 Planococcus massiliensis DSM 28915: genome-scale metabolic model of Planococcus massiliensis DSM 28915 (version 2.01)
AGORA2 reconstructs the metabolism of human-associated microbes: drafts from KBase/ModelSEED refined with the DEMETER pipeline (Heinken et al. 2023, PMID 36658342).

The model has 1286 reactions, 1149 metabolites and 857 genes. Metabolites by compartment: cytoplasm 1017, extracellular 132.
Reactions are grouped by the subsystem they have in other AGORA2 strains.

Subsystems (reactions, genes):
- Transport, extracellular: 146, 127
- Glycerophospholipid metabolism: 143, 22
- Exchange/demand reaction: 141, 109
- Fatty acid synthesis: 101, 31
- Nucleotide interconversion: 68, 42
- Cell wall biosynthesis: 66, 32
- Valine, leucine, and isoleucine metabolism: 35, 30
- Glycolysis/gluconeogenesis: 31, 32
- Methionine and cysteine metabolism: 24, 33
- Ubiquinone and other terpenoid-quinone biosynthesis: 23, 12
- Folate metabolism: 23, 19
- Citric acid cycle: 22, 19
- Pentose phosphate pathway: 22, 20
- Pyrimidine synthesis: 22, 14
- Glycine, serine, alanine, and threonine metabolism: 20, 25
- Arginine and proline metabolism: 19, 19
- Peptide metabolism: 18, 3
- NAD metabolism: 16, 13
- Terpenoid backbone biosynthesis: 15, 9
- Pyrimidine catabolism: 14, 12
- Purine synthesis: 13, 13
- Aminosugar metabolism: 13, 12
- Histidine metabolism: 13, 19
- Respiration: 13, 27
- Starch and sucrose metabolism: 13, 6
- Pyruvate metabolism: 12, 21
- Tryptophan metabolism: 12, 14
- Vitamin B12 metabolism: 12, 9
- CoA synthesis: 11, 9
- Vitamin B2 metabolism: 11, 13
- Phenylalanine metabolism: 10, 14
- Fructose and mannose metabolism: 10, 9
- Pentose and glucuronate interconversions: 9, 12
- Vitamin B6 metabolism: 9, 6
- Fatty acid oxidation: 9, 10
- Lysine metabolism: 9, 8
- Glutamate metabolism: 9, 15
- Butanoate metabolism: 8, 17
- Alanine and aspartate metabolism: 8, 12
- Galactose metabolism: 8, 13
- Heme synthesis: 8, 10
- Purine catabolism: 8, 7
- Glyoxylate and dicarboxylate metabolism: 7, 7
- Urea cycle: 6, 14
- Thiamine metabolism: 6, 5
- Glutathione metabolism: 5, 5
- Propanoate metabolism: 5, 13
- Beta-alanine metabolism: 4, 5
- Nucleotide salvage pathway: 4, 4
- Cholesterol metabolism: 4, 3
- Tyrosine metabolism: 4, 7
- Inositol phosphate metabolism: 4, 2
- Unassigned: 4, 5
- Biotin metabolism: 3, 3
- Plant polysaccharide degradation: 3, 1
- tRNA Charging: 3, 3
- ROS detoxification: 3, 5
- Benzoate degradation: 2, 3
- Aminobenzoate degradation: 2, 2
- Others: 2, 3
- Nucleotide sugar metabolism: 2, 2
- Nitrogen metabolism: 2, 1
- Sulfur metabolism: 2, 8
- Tetrahydrobiopterin metabolism: 1, 1
- Miscellaneous: 1, 1
- Inorganic ion metabolism: 1, 1
- Geraniol degradation: 1, 1
- Biosynthesis of siderophore group nonribosomal peptides: 1, 1
- Squalene and cholesterol synthesis: 1, 1
- Oxidative phosphorylation: 1, 1
- Histone phosphorylation: 1, 3
- Lipoate metabolism: 1, 1
- Selenoamino acid metabolism: 1, 2
- CoA catabolism: 1, 1
- Reactions with no subsystem: 1, 0